Amino Acid Metabolism in Carnimonas nigrificans ATCC BAA 78
Subsystem of EMBL GEMs Carnimonas nigrificans ATCC BAA 78, a genome-scale metabolic model of Carnimonas nigrificans ATCC BAA 78. It holds 4 reactions and 6 genes.
The model file names no subsystems; reactions are grouped by the subsystem or pathway that their identifiers have in BiGG, VMH, KEGG or MetaCyc, so a group may be only a fragment of its pathway.

reaction | equation | compartment | EC | gene rule | PMID
CSPMDDH: Carboxyspermidine dehydrogenase | L-Aspartate 4-semialdehyde + H+ + NADPH + Putrescine -> H2O + NADP+ + Carboxyspermidine | cytosol | 1.5.1.43 | WP_025732141.1 | -
CSPMDDC: Carboxynorspermidine decarboxylase | H+ + Carboxyspermidine -> CO2 + Spermidine | cytosol | 4.1.1.96 | WP_025732140.1 | -
PLPS: Pyridoxal-5-phosphate synthase | Glyceraldehyde 3-phosphate + L-Glutamine + Alpha-D-Ribose 5-phosphate -> L-Glutamate + H+ + 3 H2O + Phosphate + Pyridoxal 5'-phosphate | cytosol | - | WP_025731716.1 and WP_025731717.1 | -
ORNTAC: Ornithine transacetylase | N2-Acetyl-L-ornithine + L-Glutamate <-> N-Acetyl-L-glutamate + Ornithine | cytosol | 2.3.1.35 | WP_025731965.1 or WP_025732886.1 | -